Organism: Magnolia biondii
Source: MapMan bin assignment (PLAZA 5.0)

Genes assigned to this bin (1):
- MBI05_g05348_MAGBIO

MapMan bin: Protein biosynthesis > organelle machinery > mitochondrial ribosome > large ribosomal subunit proteome > component mtRPL16
Identifier: 17.7.1.1.15
Parent bin: Protein biosynthesis > organelle machinery > mitochondrial ribosome > large ribosomal subunit proteome
